One subsystem of EMBL GEMs Chitinophaga filiformis DSM 527, a genome-scale metabolic model of Chitinophaga filiformis DSM 527: 6 reactions and 5 genes.
The model file names no subsystems; reactions are grouped by the subsystem or pathway that their identifiers have in BiGG, VMH, KEGG or MetaCyc, so a group may be only a fragment of its pathway.

reaction | equation | compartment | EC | gene rule | PMID
Acetyl CoA C acyltransferase  decanoyl CoA | Acetyl-CoA + Decanoyl CoA ⇌ 3-Oxododecanoyl-CoA + CoA | cytosol | 2.3.1.16 | WP_089828396.1 | -
Acetyl CoA C acyltransferase  dodecanoyl CoA | Acetyl-CoA + Dodecanoyl CoA n C120CoA ⇌ 3-Oxotetradecanoyl-CoA + CoA | cytosol | - | WP_089828396.1 | -
Acyl CoA dehydrogenase  2 methylbutnoyl CoA | O2 + 2 2-Methylbutanoyl-CoA → 2 H2O + 2 Trans-2-Methylbut-2-enoyl-CoA | cytosol | 1.3.99.2 | WP_089834311.1 or WP_089834544.1 | -
Acyl CoA dehydrogenase  decanoyl CoA | NAD+ + Decanoyl CoA ⇌ Trans-Dec-2-enoyl-CoA + H+ + NADH | cytosol | 1.1.1, 1.3.99.3 | WP_089834311.1 or WP_089836678.1 | -
Acyl CoA dehydrogenase  dodecanoyl CoA | NAD+ + Dodecanoyl CoA n C120CoA ⇌ H+ + NADH + Trans Dodec 2 enoyl CoA | cytosol | - | WP_089834311.1 or WP_089836678.1 | -
3 hydroxyacyl CoA dehydrogenase | NAD+ + 3-Hydroxy-2-methylpropanoate → H+ + NADH + S Methylmalonate semialdehyde | cytosol | - | WP_089828355.1 | -

Genes: WP_089828396.1, WP_089834311.1, WP_089834544.1, WP_089836678.1, WP_089828355.1

Subsystem: Lipids